Tyrosine metabolism - Planococcus dechangensis
KEGG pathway pdec00350
Organism: Planococcus dechangensis (Prokaryotes > Bacteria > Bacilli > Planococcus)
Projected from a reference pathway through KEGG orthologs, so not all of it need apply to this organism.
Class: Metabolism > Amino acid metabolism

Reactions
L-Tyrosine <=> 3-(4-Hydroxyphenyl)pyruvate. L-Tyrosine + 2-Oxoglutarate <=> 3-(4-Hydroxyphenyl)pyruvate + L-Glutamate (R00734, EC 2.6.1.1, 2.6.1.9). Catalysed by aspartate aminotransferase: H1Q58_09220; histidinol-phosphate aminotransferase: H1Q58_01550.
Succinate semialdehyde => Succinate. Succinate semialdehyde + NAD+ + H2O <=> Succinate + NADH + H+ (R00713, EC 1.2.1.16). Catalysed by succinate-semialdehyde dehydrogenase / glutarate-semialdehyde dehydrogenase: H1Q58_11285.
Succinate semialdehyde => Succinate. Succinate semialdehyde + NADP+ + H2O <=> Succinate + NADPH + H+ (R00714, EC 1.2.1.16, 1.2.1.79). Catalysed by succinate-semialdehyde dehydrogenase / glutarate-semialdehyde dehydrogenase: H1Q58_11285.
3,4-Dihydroxyphenylethyleneglycol <=> 3,4-Dihydroxymandelaldehyde. 3,4-Dihydroxyphenylethyleneglycol + NAD+ <=> 3,4-Dihydroxymandelaldehyde + NADH + H+ (R04880, EC 1.1.1.1). Catalysed by S-(hydroxymethyl)glutathione dehydrogenase / alcohol dehydrogenase: H1Q58_13650.
